L-histidine biosynthesis in candidate division MSBL1 archaeon SCGC-AAA259J03

Class: Amino-acid biosynthesis. Proteins placed by automatic annotation (unreviewed entries).

Sub-pathway: L-histidine from 5-phospho-alpha-D-ribose 1-diphosphate
Step 9 of 9: histidinol dehydrogenase (EC 1.1.1.23). Genes: AKJ39_05210 (A0A656YV67)
  L-histidinol + 2 NAD(+) + H2O = L-histidine + 2 NADH + 3 H(+) [RHEA:20641]
